Organism: Arabidopsis thaliana
Source: MapMan bin assignment (MapMan store resource 532)

Genes assigned to this bin (1):
- AT3G07480 (2Fe-2S ferredoxin-like superfamily protein)

MapMan bin: Cellular respiration > oxidative phosphorylation > NADH dehydrogenase complex > non-core modules > component C1-Ferredoxin
Identifier: 2.4.1.4.11
Parent bin: Cellular respiration > oxidative phosphorylation > NADH dehydrogenase complex > non-core modules
